Pathway: ABC transporters - Caloramator sp. E03
KEGG pathway cale02010
Organism: Caloramator sp. E03 (Prokaryotes > Bacteria > Clostridia > Caloramator)
Projected from a reference pathway through KEGG orthologs, so not all of it need apply to this organism.
Class: Environmental Information Processing > Membrane transport

Interactions and regulation (reference wiring, genes placed by orthology):
  Orthophosphate is linked to the complex of pstB + pstA + pstC + FDN13_08800 [pstS] (relation type not given).
  Spermidine/Putrescine is linked to the complex of FDN13_06120 [potA] + FDN13_06125 [potB] + FDN13_06130 [potD] (relation type not given).
  Fe3+ is linked to the complex of FDN13_05785 [afuC] + FDN13_05780 [afuB] + FDN13_05775 [afuA] (relation type not given).
  Molybdate is linked to the complex of FDN13_07960 [modC] + modB + modA (relation type not given).
  Maltose/Maltodextrin is linked to ugpC (relation type not given).
  Galactose oligosaccharide/Cyclomaltodextrin/Maltodextrin is linked to the complex of ugpC + FDN13_04475 [ganQ] + FDN13_04480 [ganP] + FDN13_04485 [cycB] (relation type not given).
  L-Valine/L-Leucine/L-Isoleucine is linked to the complex of FDN13_01870 [livF]/FDN13_06155 [livF] + FDN13_01875 [livG]/FDN13_06160 [livG] + FDN13_01880 [livM]/FDN13_06165 [livM] + FDN13_01885 [livH]/FDN13_06170 [livH] + FDN13_01890 [livK]/FDN13_06175 [livK] (relation type not given).
  Melibiose/Raffinose/Isomaltotriose is linked to ugpC (relation type not given).
  Mannitol/D-Sorbitol is linked to ugpC (relation type not given).
  D-Methionine is linked to the complex of FDN13_11465 [metN] + FDN13_11460 [metI] + FDN13_11455 [metQ] (relation type not given).
  Sucrose/Maltose/alpha,alpha-Trehalose is linked to ugpC (relation type not given).
  Oligopeptide is linked to the complex of FDN13_04880 [oppF] + FDN13_04890 [oppC] + FDN13_04895 [oppB] + FDN13_04875 [oppA] (relation type not given).
  alpha,alpha-Trehalose is linked to the complex of FDN13_07335 [treU] + FDN13_07330 [treT] + FDN13_07340 [treS] (relation type not given).
  Cellobiose is linked to ugpC (relation type not given).
  alpha-1,5-L-Arabinobiose/alpha-1,5-L-Arabinotriose/alpha-1,5-L-Arabinotetraose is linked to ugpC (relation type not given).
  Chitobiose is linked to ugpC (relation type not given).
  D-Glucose/D-Mannose is linked to ugpC (relation type not given).
  Adenosine/Inosine/Uridine is linked to the complex of FDN13_06020 [bmpA]/FDN13_13585 [bmpA] + FDN13_06005 [nupC]/FDN13_13600 [nupC] + FDN13_06015 [nupA]/FDN13_13590 [nupA] + FDN13_06010 [nupB]/FDN13_13595 [nupB] (relation type not given).
  Zinc cation is linked to the complex of FDN13_03065 [znuC] + FDN13_03070 [znuB] + FDN13_03060 [znuA] (relation type not given).
  Methyl beta-D-galactoside is linked to the complex of FDN13_10020 [mglA] + mglC + mglB (relation type not given).
  AI-2/D-Ribose/D-Xylose is linked to the complex of FDN13_05410 [rbsA] group (FDN13_05410 [rbsA], FDN13_05480 [rbsA], FDN13_09875 [rbsA], FDN13_05665 [rbsA], FDN13_10570 [rbsA], FDN13_10575 [rbsA], FDN13_12180 [rbsA], FDN13_05400 [rbsA]) + rbsC group (rbsC, FDN13_09880 [rbsC], FDN13_05660 [rbsC], FDN13_10580 [rbsC], FDN13_05395 [rbsC]) + rbsB group (rbsB, FDN13_05405 [rbsB], FDN13_09870 [rbsB], FDN13_05670 [rbsB], FDN13_10585 [rbsB], FDN13_12170 [rbsB], FDN13_12175 [rbsB], FDN13_10010 [rbsB]) (relation type not given).
  Cobalt ion is linked to the complex of FDN13_06730 [cbiQ] + cbiM + FDN13_06725 [cbiO] (relation type not given).
  Nickel is linked to the complex of FDN13_06730 [cbiQ] + cbiM + FDN13_06725 [cbiO] (relation type not given).
  Biotin is linked to FDN13_08320 [bioY] (relation type not given).
  D-Allose is linked to the complex of FDN13_10080 [alsA] + alsC + alsB (relation type not given).
  D-Rhamnose is linked to the complex of FDN13_09635 [rhaT] + FDN13_09645 [rhaQ] + FDN13_09640 [rhaP] + rhaS (relation type not given).
  Biotin is linked to the complex of FDN13_09245 [ecfT] + FDN13_09235 [ecfA1] + FDN13_08320 [bioY] + FDN13_09240 [ecfA2] (relation type not given).

Genes:
  modA (FDN13_07950): molybdate ABC transporter substrate-binding protein [K02020]
  modB (FDN13_07955): molybdate ABC transporter permease subunit [K02018]
  FDN13_07960: ABC transporter ATP-binding protein [K02017; EC 7.3.2.5]
  FDN13_05775: ABC transporter substrate-binding protein [K02012]
  FDN13_05780: iron ABC transporter permease [K02011]
  FDN13_05785: ABC transporter ATP-binding protein [K02010; EC 7.2.2.7]
  FDN13_06130: extracellular solute-binding protein [K11069]
  FDN13_06125: ABC transporter permease [K11071]
  FDN13_06120: ABC transporter ATP-binding protein [K11072; EC 7.6.2.11]
  ugpC (FDN13_08465): sn-glycerol-3-phosphate ABC transporter ATP-binding protein UgpC [K10112; EC 7.5.2.-]
  FDN13_04485: extracellular solute-binding protein [K15770]
  FDN13_04480: sugar ABC transporter permease [K15771]
  FDN13_04475: ABC transporter permease subunit [K15772]
  FDN13_07340: extracellular solute-binding protein [K17311]
  FDN13_07330: sugar ABC transporter permease [K17312]
  FDN13_07335: carbohydrate ABC transporter permease [K17313]
  FDN13_06020: BMP family ABC transporter substrate-binding protein [K07335]
  FDN13_13585: BMP family ABC transporter substrate-binding protein [K07335]
  FDN13_06010: ABC transporter permease [K23535]
  FDN13_13595: ABC transporter permease [K23535]
  FDN13_06005: ABC transporter permease [K23536]
  FDN13_13600: ABC transporter permease [K23536]
  FDN13_06015: ABC transporter ATP-binding protein [K23537]
  FDN13_13590: ABC transporter ATP-binding protein [K23537]
  FDN13_05405: sugar ABC transporter substrate-binding protein [K10439]
  rbsB (FDN13_05470): ribose ABC transporter substrate-binding protein RbsB [K10439]
  FDN13_09870: substrate-binding domain-containing protein [K10439]
  FDN13_05670: substrate-binding domain-containing protein [K10439]
  FDN13_10585: substrate-binding domain-containing protein [K10439]
  FDN13_12170: sugar ABC transporter substrate-binding protein [K10439]
  FDN13_12175: sugar ABC transporter substrate-binding protein [K10439]
  FDN13_10010: substrate-binding domain-containing protein [K10439]
  rbsC (FDN13_12185): ribose ABC transporter permease [K10440]
  rbsC (FDN13_05475): ribose ABC transporter permease [K10440]
  FDN13_09880: ABC transporter permease [K10440]
  FDN13_05660: ABC transporter permease [K10440]
  FDN13_10580: ABC transporter permease [K10440]
  FDN13_05395: ABC transporter permease [K10440]
  FDN13_05410: sugar ABC transporter ATP-binding protein [K10441; EC 7.5.2.7]
  FDN13_05480: sugar ABC transporter ATP-binding protein [K10441; EC 7.5.2.7]
  FDN13_09875: sugar ABC transporter ATP-binding protein [K10441; EC 7.5.2.7]
  FDN13_05665: sugar ABC transporter ATP-binding protein [K10441; EC 7.5.2.7]
  FDN13_10570: sugar ABC transporter ATP-binding protein [K10441; EC 7.5.2.7]
  FDN13_10575: sugar ABC transporter ATP-binding protein [K10441; EC 7.5.2.7]
  FDN13_12180: sugar ABC transporter ATP-binding protein [K10441; EC 7.5.2.7]
  FDN13_05400: sugar ABC transporter ATP-binding protein [K10441; EC 7.5.2.7]
  rbsD (FDN13_05485): D-ribose pyranase [K06726; EC 5.4.99.62]
  mglB (FDN13_10015): galactose/glucose ABC transporter substrate-binding protein MglB [K10540]
  mglC (FDN13_10025): galactose/methyl galactoside ABC transporter permease MglC [K10541]
  FDN13_10020: sugar ABC transporter ATP-binding protein [K10542; EC 7.5.2.11]
  alsB (FDN13_10075): D-allose transporter substrate-binding protein [K10549]
  alsC (FDN13_10085): D-allose ABC transporter permease [K10550]
  FDN13_10080: ATP-binding cassette domain-containing protein [K10551; EC 7.5.2.8]
  rhaS (FDN13_09650): rhamnose ABC transporter substrate-binding protein [K10559]
  FDN13_09640: ABC transporter permease [K10560]
  FDN13_09645: ABC transporter permease [K10561]
  FDN13_09635: sugar ABC transporter ATP-binding protein [K10562; EC 7.5.2.-]
  FDN13_08800: PstS family phosphate ABC transporter substrate-binding protein [K02040]
  pstC (FDN13_08805): phosphate ABC transporter permease subunit PstC [K02037]
  pstA (FDN13_08810): phosphate ABC transporter permease PstA [K02038]
  pstB (FDN13_08815): phosphate ABC transporter ATP-binding protein [K02036; EC 7.3.2.1]
  FDN13_01890: ABC transporter substrate-binding protein [K01999]
  FDN13_06175: ABC transporter substrate-binding protein [K01999]
  FDN13_01885: branched-chain amino acid ABC transporter permease [K01997]
  FDN13_06170: branched-chain amino acid ABC transporter permease [K01997]
  FDN13_01880: branched-chain amino acid ABC transporter permease [K01998]
  FDN13_06165: branched-chain amino acid ABC transporter permease [K01998]
  FDN13_01875: ABC transporter ATP-binding protein [K01995]
  FDN13_06160: ABC transporter ATP-binding protein [K01995]
  FDN13_01870: ABC transporter ATP-binding protein [K01996]
  FDN13_06155: ABC transporter ATP-binding protein [K01996]
  FDN13_11455: ABC transporter substrate-binding protein [K02073]
  FDN13_11460: ABC transporter permease [K02072]
  FDN13_11465: ATP-binding cassette domain-containing protein [K02071]
  FDN13_04875: peptide ABC transporter substrate-binding protein [K15580]
  FDN13_04895: ABC transporter permease [K15581]
  FDN13_04890: ABC transporter permease [K15582]
  FDN13_04880: ABC transporter ATP-binding protein [K10823]
  FDN13_03060: ABC transporter substrate-binding protein [K09815]
  FDN13_03070: metal ABC transporter permease [K09816]
  FDN13_03065: metal ABC transporter ATP-binding protein [K09817; EC 7.2.2.20]
  cbiM (FDN13_06735): cobalt transporter CbiM [K02007]
  FDN13_06730: energy-coupling factor transporter transmembrane protein EcfT [K02008]
  FDN13_06725: ABC transporter ATP-binding protein [K02006]
  FDN13_08320: biotin transporter BioY [K03523]
  FDN13_09245: energy-coupling factor transporter transmembrane protein EcfT [K16785]
  FDN13_09235: energy-coupling factor transporter ATPase [K16786; EC 7.-.-.-]
  FDN13_09240: energy-coupling factor transporter ATPase [K16787; EC 7.-.-.-]
  FDN13_12445: ABC transporter permease [K09811]
  ftsE (FDN13_12440): cell division ATP-binding protein FtsE [K09812]
  FDN13_13930: ABC transporter ATP-binding protein [K18887]
  FDN13_04110: ABC transporter ATP-binding protein [K18887]
  FDN13_13935: ABC transporter ATP-binding protein [K18888]
  FDN13_04105: ABC transporter ATP-binding protein [K18888]
